Organism: Caballeronia concitans. Proteins placed by automatic annotation (unreviewed entries).

Sub-pathway: alpha-ribazole from 5,6-dimethylbenzimidazole
Step 1 of 2: nicotinate-nucleotide--dimethylbenzimidazole phosphoribosyltransferase (EC 2.4.2.21). Genes: cobT (AWB72_00834, A0A658QS74)
  5,6-dimethylbenzimidazole + nicotinate beta-D-ribonucleotide = alpha-ribazole 5'-phosphate + nicotinate + H(+) [RHEA:11196]

Pathway: alpha-ribazole biosynthesis (nucleoside biosynthesis) in Caballeronia concitans.
